EMBL GEMs Nitratireductor basaltis UMTGB225: Nucleotide Metabolism
Organism: Nitratireductor basaltis UMTGB225
3 reactions and 3 genes.
The model file names no subsystems; reactions are grouped by the subsystem or pathway that their identifiers have in BiGG, VMH, KEGG or MetaCyc, so a group may be only a fragment of its pathway.

- AMP + Inorganic triphosphate <-> ADP + Diphosphate in the cytosol. Adenylate kinase (Inorganic triphosphate) (EC 2.7.4.3), encoded by WP_036480328.1.
- ATP + Ammonium + UTP -> ADP + CTP + 2 H+ + Phosphate in the cytosol. CTP synthase  NH3 (EC 6.3.4.2), encoded by WP_036480379.1.
- H+ + H2O + 5-Methylcytosine <-> Ammonium + Thymine in the cytosol. 5-Methylcytosine aminohydrolase (EC 3.5.4.1), encoded by WP_036482328.1.